Protein glycosylation in Micromonospora inyonensis

Class: Protein modification. Proteins placed by automatic annotation (unreviewed entries).

Other members. Genes: GA0074694_2353 (A0A1C6RMM7)
